Organism: Dermabacter vaginalis AD1-86, genome GCF_001678905.1 (Actinomycetota); 3 of 6 orthologous groups of one pathway present.

- GdhA, Glutamate dehydrogenase (COG0334; EC 1.4.1.2;EC 1.4.1.4): DAD186_RS10275 (WP_065248593.1, 446 aa)
  L-glutamate + NAD(+) + H2O = 2-oxoglutarate + NH4(+) + NADH + H(+); L-glutamate + NADP(+) + H2O = 2-oxoglutarate + NH4(+) + NADPH + H(+)
- GlnA, Glutamine synthetase (COG0174; EC 6.3.1.2): DAD186_RS00310 (WP_065247025.1, 455 aa), DAD186_RS05105 (WP_065247770.1, 443 aa), DAD186_RS05120 (WP_065247772.1, 474 aa)
  L-glutamate + NH4(+) + ATP = L-glutamine + ADP + phosphate + H(+)
- GltD, NADPH-dependent glutamate synthase small chain (COG0493; EC 1.4.1.13): DAD186_RS01365 (WP_065247190.1, 483 aa)
  2 L-glutamate + NADP(+) = L-glutamine + 2-oxoglutarate + NADPH + H(+)
Not found in this genome: GltB1 (COG0067), GltB2 (COG0069), GltB3 (COG0070)

Pathway or system: Glutamine biosynthesis.
